GMP biosynthesis in Clostridium thermobutyricum

Class: Purine metabolism. Proteins placed by automatic annotation (unreviewed entries).

Sub-pathway: GMP from XMP (L-Gln route)
Step 1 of 1: GMP synthase (glutamine-hydrolyzing) (EC 6.3.5.2). Genes: guaA (HMPREF1092_02280, N9XLR4)
  XMP + L-glutamine + ATP + H2O = GMP + L-glutamate + AMP + diphosphate + 2 H(+) [RHEA:11680]
